# Protein export - Candidatus Electronema aureum
KEGG pathway eaq03060
Organism: Candidatus Electronema aureum (Prokaryotes > Bacteria > Thermodesulfobacteriota > Electronema)
Projected from a reference pathway through KEGG orthologs, so not all of it need apply to this organism.
Only part of this genome's gene assignments is listed here.
Class: Genetic Information Processing > Folding, sorting and degradation

[Genes]
secA (LDFHOB_06960): preprotein translocase subunit SecA [K03070; EC 7.4.2.8]
secB (LDFHOB_04045): preprotein translocase subunit SecB [K03071]
secE (LDFHOB_02380): preprotein translocase subunit SecE [K03073]
secG (LDFHOB_12075): preprotein translocase subunit SecG [K03075]
lepB (LDFHOB_01770): signal peptidase I [K03100; EC 3.4.21.89]
lspA (LDFHOB_08765): signal peptidase II [K03101; EC 3.4.23.36]
ffh (LDFHOB_01275): signal recognition particle subunit SRP54 [K03106; EC 3.6.5.4]
ftsY (LDFHOB_08780): fused signal recognition particle receptor [K03110]
tatA (LDFHOB_03145): sec-independent protein translocase protein TatA [K03116]
tatA (LDFHOB_03150): sec-independent protein translocase protein TatA [K03116]
tatB (LDFHOB_04715): sec-independent protein translocase protein TatB [K03117]
tatC (LDFHOB_02775): sec-independent protein translocase protein TatC [K03118]
tatC (LDFHOB_04710): sec-independent protein translocase protein TatC [K03118]
tatC (LDFHOB_07280): sec-independent protein translocase protein TatC [K03118]
yajC (LDFHOB_04680): preprotein translocase subunit YajC [K03210]
yidC (LDFHOB_07160): YidC/Oxa1 family membrane protein insertase [K03217]
LDFHOB_08110: Multifunctional fusion protein [K12257]
